One subsystem of EMBL GEMs Albimonas pacifica CGMCC 1 11030, a genome-scale metabolic model of Albimonas pacifica CGMCC 1 11030: 6 reactions and 6 genes.
The model file names no subsystems; reactions are grouped by the subsystem or pathway that their identifiers have in BiGG, VMH, KEGG or MetaCyc, so a group may be only a fragment of its pathway.

- ATP + CoA + Hexadecanoate (n-C16:0) -> AMP + Palmitoyl-CoA (n-C16:0CoA) + Diphosphate in the cytosol. Fatty acid  CoA ligase  hexadecanoate (EC 6.2.1.3), encoded by WP_092856993.1 or WP_092857995.1 or WP_092858582.1 or WP_092859479.1 or WP_092860699.1 or WP_092862256.1.
- ATP + CoA + Hexadecenoate (n-C16:1) -> AMP + Hexadecenoyl-CoA (n-C16:1CoA) + Diphosphate in the cytosol. Fatty acid  CoA ligase  hexadecenoate, encoded by WP_092856993.1 or WP_092857995.1 or WP_092858582.1 or WP_092860699.1.
- ATP + CoA + Octadecanoate (n-C18:0) -> AMP + Diphosphate + Stearoyl-CoA (n-C18:0CoA) in the cytosol. Fatty acid  CoA ligase  octadecanoate (EC 6.2.1.3), encoded by WP_092858582.1.
- ATP + CoA + Octadecenoate (n-C18:1) -> AMP + Octadecenoyl-CoA (n-C18:1CoA) + Diphosphate in the cytosol. Fatty acid  CoA ligase  octadecenoate, encoded by WP_092856993.1 or WP_092857995.1 or WP_092858582.1 or WP_092860699.1.
- ATP + CoA + Arachidic acid -> AMP + Diphosphate + Arachidyl coenzyme A in the cytosol. Fatty-acid--CoA ligase, encoded by WP_092858582.1.
- ATP + CoA + Octanoate (n-C8:0) -> AMP + Octanoyl-CoA (n-C8:0CoA) + Diphosphate in the cytosol. Fatty-acid--CoA ligase (octanoate) (EC 6.2.1.3), encoded by WP_092858582.1.

Subsystem: Fatty acid activation